Valine, leucine, and isoleucine metabolism in Rhizobium rhizogenes NBRC 13257
Subsystem of EMBL GEMs Rhizobium rhizogenes NBRC 13257, a genome-scale metabolic model of Rhizobium rhizogenes NBRC 13257. It holds 20 reactions and 23 genes.
The model file names no subsystems; reactions are grouped by the subsystem or pathway that their identifiers have in BiGG, VMH, KEGG or MetaCyc, so a group may be only a fragment of its pathway.

- H2O + (S)-3-Hydroxyisobutyryl-CoA => Coenzyme A + H+ + 3-Hydroxy-2-methylpropanoate in the cytosol. 3-hydroxyisobutyryl-CoA hydrolase (EC 3.1.2.4), no gene assigned.
- Nicotinamide adenine dinucleotide + 3-Hydroxy-2-methylpropanoate => H+ + Nicotinamide adenine dinucleotide - reduced + (S)-Methylmalonate semialdehyde in the cytosol. 3-hydroxyisobutyrate dehydrogenase (EC 1.1.1.35), encoded by WP_007695679.1 or WP_012651661.1.
- O2 + 2 Isobutyryl-CoA => 2 H2O + 2 2-Methylprop-2-enoyl-CoA in the cytosol. Acyl CoA dehydrogenase  isobutyryl CoA (EC 1.3.99.2), encoded by WP_012649433.1 or WP_015917666.1.
- (R)-2,3-Dihydroxy-3-methylbutanoate => 3-Methyl-2-oxobutanoate + H2O in the cytosol. Dihydroxy-acid dehydratase (2,3-dihydroxy-3-methylbutanoate) (EC 4.2.1.9), encoded by WP_007689731.1 or WP_042470352.1.
- 3-Methyl-2-oxobutanoate + Acetyl-CoA + H2O => 3-Carboxy-3-hydroxy-4-methylpentanoate + Coenzyme A + H+ in the cytosol. 2-isopropylmalate synthase (EC 2.3.3.13), encoded by WP_007693034.1 or WP_012651970.1 or WP_052365211.1.
- 2-Isopropylmaleate + H2O <=> 3-Carboxy-3-hydroxy-4-methylpentanoate in the cytosol. 2-isopropylmalate hydratase (EC 4.2.1.33), encoded by WP_007693806.1 or (WP_007693806.1 and WP_007698764.1).
- 2-Oxoglutarate + L-Valine <=> 3-Methyl-2-oxobutanoate + L-Glutamate in the cytosol. Valine transaminase (EC 2.6.1.6), encoded by WP_007699470.1 or WP_015917978.1 or WP_042470749.1.
- 3-Methyl-2-oxobutanoate + L-Alanine => Pyruvate + L-Valine in the cytosol. Valine-pyruvate aminotransferase (EC 2.6.1.66), encoded by WP_042469783.1.
- 2-Oxobutanoate + H+ + Pyruvate => (S)-2-Aceto-2-hydroxybutanoate + CO2 in the cytosol. 2-aceto-2-hydroxybutanoate synthase (EC 2.2.1.6), encoded by WP_007696970.1 and WP_007696972.1.
- (S)-2-Aceto-2-hydroxybutanoate + H+ + Nicotinamide adenine dinucleotide phosphate - reduced <=> (R)-2,3-Dihydroxy-3-methylpentanoate + Nicotinamide adenine dinucleotide phosphate in the cytosol. Ketol-acid reductoisomerase (2-Acetolactate) (EC 1.1.1.86), encoded by WP_007696899.1.
- (R)-2,3-Dihydroxy-3-methylpentanoate => (S)-3-Methyl-2-oxopentanoate + H2O in the cytosol. Dihydroxy-acid dehydratase (2,3-dihydroxy-3-methylpentanoate) (EC 4.2.1.9), encoded by WP_007689731.1 or WP_042470352.1.
- 2-Oxoglutarate + L-Isoleucine <=> (S)-3-Methyl-2-oxopentanoate + L-Glutamate in the cytosol. Isoleucine transaminase (EC 2.6.1.42), encoded by WP_007699470.1 or WP_015917978.1.
- 2-Oxoglutarate + L-Leucine <=> 4-Methyl-2-oxopentanoate + L-Glutamate in the cytosol. Leucine transaminase (EC 2.6.1.67), encoded by WP_015917978.1 or WP_042470749.1.
- 4-Methyl-2-oxopentanoate + L-Glutamate => 2-Oxoglutarate + L-Leucine in the cytosol. Leucine transaminase (irreversible) (EC 2.6.1.67), encoded by WP_007699470.1.
- H+ + 2 Pyruvate => (S)-2-Acetolactate + CO2 in the cytosol. Acetolactate synthase (EC 2.2.1.6), encoded by WP_012651844.1 or (WP_007696970.1 and WP_007696972.1).
- (R)-2,3-Dihydroxy-3-methylbutanoate + Nicotinamide adenine dinucleotide phosphate <=> (S)-2-Acetolactate + H+ + Nicotinamide adenine dinucleotide phosphate - reduced in the cytosol. Ketol-acid reductoisomerase (2,3-dihydroxy-3-methylbutanoate) (EC 1.1.1.86), encoded by WP_007696899.1.
- 3-Carboxy-2-hydroxy-4-methylpentanoate + Nicotinamide adenine dinucleotide => 3-Carboxy-4-methyl-2-oxopentanoate + H+ + Nicotinamide adenine dinucleotide - reduced in the cytosol. 3-isopropylmalate dehydrogenase (EC 1.1.1.85), encoded by WP_042475232.1.
- 3-Carboxy-4-methyl-2-oxopentanoate + H+ => 4-Methyl-2-oxopentanoate + CO2 in the cytosol. 2-Oxo-4-methyl-3-carboxypentanoate decarboxylation (EC 1.1.1.85), spontaneous (no gene).
- 3-Carboxy-2-hydroxy-4-methylpentanoate <=> 2-Isopropylmaleate + H2O in the cytosol. 3-isopropylmalate dehydratase (EC 4.2.1.33), encoded by WP_007693806.1 or (WP_007693806.1 and WP_007698764.1).
- L-Threonine => 2-Oxobutanoate + Ammonium in the cytosol. L-threonine deaminase (EC 4.3.1.19), encoded by WP_007690869.1 or WP_012652722.1 or WP_037221231.1.

Genes: WP_007696970.1, WP_007696972.1, WP_012651844.1, WP_012649433.1, WP_015917666.1, WP_007689731.1, WP_042470352.1, WP_007695679.1, WP_012651661.1, WP_007699470.1, WP_015917978.1, WP_042475232.1, WP_007693806.1, WP_007698764.1, WP_007693034.1, WP_012651970.1, WP_052365211.1, WP_007696899.1, WP_042470749.1, WP_007690869.1, WP_012652722.1, WP_037221231.1, WP_042469783.1